One subsystem of 9541 (GEMsforTrophicLevels), a genome-scale metabolic model of Macaca fascicularis: 71 reactions and 6 genes.

1. HMR_2780, EC 2.3.1.7
   CoA + O-acetylcarnitine <=> acetyl-CoA + L-carnitine  (endoplasmic reticulum)
   Genes: CRAT
   Evidence: PMID 14598172, 2351134, 6361812, 8132483

2. HMR_2783
   L-carnitine [cytosol] + malonyl-carnitin [endoplasmic reticulum] <=> L-carnitine [endoplasmic reticulum] + malonyl-carnitin [cytosol]
   Genes: SLC25A20 or SLC25A29
   Evidence: PMID 14598172, 18406340, 6361812, 8132483, 1735445, 1988962, 2351134, 2355017, 7892212

3. HMR_2785, EC 2.3.1.7
   CoA + malonyl-carnitin <=> L-carnitine + malonyl-CoA  (endoplasmic reticulum)
   Genes: CRAT
   Evidence: PMID 1735445, 1988962, 2355017, 6361812, 7892212

4. HMR_2788, EC 2.3.1.7
   CoA + dodecanoylcarnitine <=> lauroyl-CoA + L-carnitine  (endoplasmic reticulum)
   Genes: CRAT

5. HMR_2790, EC 2.3.1.7
   CoA + tridecanoylcarnitine <=> L-carnitine + tridecanoyl-CoA  (endoplasmic reticulum)
   Genes: CRAT

6. HMR_2792, EC 2.3.1.7
   CoA + tetradecanoylcarnitine <=> L-carnitine + myristoyl-CoA  (endoplasmic reticulum)
   Genes: CRAT

7. HMR_2794, EC 2.3.1.7
   (9E)-tetradecenoyl-CoA + L-carnitine <=> CoA + tetradecenoylcarnitine(5)  (endoplasmic reticulum)
   Genes: CRAT

8. HMR_2796, EC 2.3.1.7
   (7Z)-tetradecenoyl-CoA + L-carnitine <=> CoA + tetradecenoylcarnitine(7)  (endoplasmic reticulum)
   Genes: CRAT

9. HMR_2798, EC 2.3.1.7
   5-tetradecenoyl-CoA + L-carnitine <=> CoA + tetradecenoylcarnitine(9)  (endoplasmic reticulum)
   Genes: CRAT

10. HMR_2800, EC 2.3.1.7
   CoA + pentadecanoylcarnitine <=> L-carnitine + pentadecanoyl-CoA  (endoplasmic reticulum)
   Genes: CRAT

11. HMR_2803, EC 2.3.1.7
   CoA + L-palmitoylcarnitine <=> L-carnitine + palmitoyl-CoA  (endoplasmic reticulum)
   Genes: CRAT
   Evidence: PMID 1735445, 1988962, 2355017, 6361812, 7892212, 7711730

12. HMR_2806, EC 2.3.1.7
   7-hexadecenoyl-CoA + L-carnitine <=> CoA + hexadecenoylcarnitine(9)  (endoplasmic reticulum)
   Genes: CRAT

13. HMR_2809, EC 2.3.1.7
   CoA + palmitoleoyl-carnitine <=> L-carnitine + palmitoleoyl-CoA  (endoplasmic reticulum)
   Genes: CRAT
   Evidence: PMID 1735445, 1988962, 2355017, 6361812, 7892212

14. HMR_2812, EC 2.3.1.7
   CoA + heptadecanoylcarnitine <=> heptadecanoyl-CoA + L-carnitine  (endoplasmic reticulum)
   Genes: CRAT

15. HMR_2814, EC 2.3.1.7
   (10Z)-heptadecenoyl-CoA + L-carnitine <=> CoA + heptadecenoylcarnitine(7)  (endoplasmic reticulum)
   Genes: CRAT

16. HMR_2816, EC 2.3.1.7
   9-heptadecenoyl-CoA + L-carnitine <=> CoA + heptadecenoylcarnitine(8)  (endoplasmic reticulum)
   Genes: CRAT

17. Carnitine O-Acetyltransferase, EC 2.3.1.7
   CoA + stearoylcarnitine <=> L-carnitine + stearoyl-CoA  (endoplasmic reticulum)
   Genes: CRAT

18. HMR_2822, EC 2.3.1.7
   (13Z)-octadecenoyl-CoA + L-carnitine <=> CoA + octadecenoylcarnitine(5)  (endoplasmic reticulum)
   Genes: CRAT

19. HMR_2824, EC 2.3.1.7
   CoA + octadecenoylcarnitine(7) <=> cis-vaccenoyl-CoA + L-carnitine  (endoplasmic reticulum)
   Genes: CRAT

20. Carnitine O-Acetyltransferase, EC 2.3.1.7
   CoA + L-oleoylcarnitine <=> L-carnitine + oleoyl-CoA  (endoplasmic reticulum)
   Genes: CRAT
   Evidence: PMID 1735445, 1988962, 2355017, 6361812, 7892212

21. HMR_2832, EC 2.3.1.7
   (7Z)-octadecenoyl-CoA + L-carnitine <=> CoA + octadecenoylcarnitine(11)  (endoplasmic reticulum)
   Genes: CRAT

22. HMR_2836, EC 2.3.1.7
   CoA + nonadecanoylcarnitine <=> L-carnitine + nonadecanoyl-CoA  (endoplasmic reticulum)
   Genes: CRAT

23. HMR_2838, EC 2.3.1.7
   CoA + eicosanoylcarnitine <=> eicosanoyl-CoA + L-carnitine  (endoplasmic reticulum)
   Genes: CRAT

24. HMR_2840, EC 2.3.1.7
   (11Z)-eicosenoyl-CoA + L-carnitine <=> CoA + eicosenoylcarnitine(9)  (endoplasmic reticulum)
   Genes: CRAT

25. HMR_2842, EC 2.3.1.7
   9-eicosenoyl-CoA + L-carnitine <=> CoA + eicosenoylcarnitine(11)  (endoplasmic reticulum)
   Genes: CRAT

26. HMR_2844, EC 2.3.1.7
   (13Z)-eicosenoyl-CoA + L-carnitine <=> CoA + eicosenoylcarnitine(7)  (endoplasmic reticulum)
   Genes: CRAT

27. HMR_2846, EC 2.3.1.7
   (8Z,11Z)-eicosadienoyl-CoA + L-carnitine <=> (8Z,11Z)-eicosadienoylcarnitine + CoA  (endoplasmic reticulum)
   Genes: CRAT

28. HMR_2848, EC 2.3.1.7
   (5Z,8Z,11Z)-eicosatrienoyl-CoA + L-carnitine <=> (5Z,8Z,11Z)-eicosatrienoylcarnitine + CoA  (endoplasmic reticulum)
   Genes: CRAT

29. HMR_2850, EC 2.3.1.7
   CoA + heneicosanoylcarnitine <=> heneicosanoyl-CoA + L-carnitine  (endoplasmic reticulum)
   Genes: CRAT

30. Carnitine O-Acetyltransferase, EC 2.3.1.7
   CoA + docosanoylcarnitine <=> docosanoyl-CoA + L-carnitine  (endoplasmic reticulum)
   Genes: CRAT

31. HMR_2854, EC 2.3.1.7
   (13Z)-docosenoyl-CoA + L-carnitine <=> CoA + docosenoylcarnitine  (endoplasmic reticulum)
   Genes: CRAT

32. HMR_2856, EC 2.3.1.7
   (11Z)-docosenoyl-CoA + L-carnitine <=> CoA + docosenoylcarnitine(11)  (endoplasmic reticulum)
   Genes: CRAT

33. Carnitine O-Acetyltransferase, EC 2.3.1.7
   CoA + octadecatrienoylcarnitine <=> L-carnitine + linolenoyl-CoA  (endoplasmic reticulum)
   Genes: CRAT

34. Carnitine O-Acetyltransferase, EC 2.3.1.7
   (6Z,9Z,12Z,15Z)-octadecatetraenoyl-CoA + L-carnitine <=> (6Z,9Z,12Z,15Z)-octadecatetraenoylcarnitine + CoA  (endoplasmic reticulum)
   Genes: CRAT

35. HMR_2864, EC 2.3.1.7
   (8Z,11Z,14Z,17Z)-eicosatetraenoyl-CoA + L-carnitine <=> (8Z,11Z,14Z,17Z)-eicosatetraenoylcarnitine + CoA  (endoplasmic reticulum)
   Genes: CRAT

36. Carnitine O-Acetyltransferase, EC 2.3.1.7
   (5Z,8Z,11Z,14Z,17Z)-eicosapentaenoyl-CoA + L-carnitine <=> (5Z,8Z,11Z,14Z,17Z)-eicosapentaenoylcarnitine + CoA  (endoplasmic reticulum)
   Genes: CRAT

37. HMR_2868, EC 2.3.1.7
   (7Z,10Z,13Z,16Z,19Z)-docosapentaenoyl-CoA + L-carnitine <=> (7Z,10Z,13Z,16Z,19Z)-docosapentaenoylcarnitine + CoA  (endoplasmic reticulum)
   Genes: CRAT

38. HMR_2870, EC 2.3.1.7
   (4Z,7Z,10Z,13Z,16Z,19Z)-docosahexaenoyl-CoA + L-carnitine <=> CoA + docosahexaenoylcarnitine  (endoplasmic reticulum)
   Genes: CRAT

39. HMR_2872, EC 2.3.1.7
   (11Z,14Z,17Z)-eicosatrienoyl-CoA + L-carnitine <=> (11Z,14Z,17Z)-eicosatrienoylcarnitine + CoA  (endoplasmic reticulum)
   Genes: CRAT

40. HMR_2874, EC 2.3.1.7
   13,16,19-docosatrienoyl-CoA + L-carnitine <=> 13,16,19-docosatrienoylcarnitine + CoA  (endoplasmic reticulum)
   Genes: CRAT

41. HMR_2876, EC 2.3.1.7
   10,13,16,19-docosatetraenoyl-CoA + L-carnitine <=> 10,13,16,19-docosatetraenoylcarnitine + CoA  (endoplasmic reticulum)
   Genes: CRAT

42. HMR_2879, EC 2.3.1.7
   12,15,18,21-tetracosatetraenoyl-CoA + L-carnitine <=> 12,15,18,21-tetracosatetraenoylcarnitine + CoA  (endoplasmic reticulum)
   Genes: CRAT

43. HMR_2882, EC 2.3.1.7
   CoA + linoleic-carnitine <=> L-carnitine + linoleoyl-CoA  (endoplasmic reticulum)
   Genes: CRAT

44. Carnitine O-Acetyltransferase, EC 2.3.1.7
   CoA + gamma-linolenoylcarnitine <=> gamma-linolenoyl-CoA + L-carnitine  (endoplasmic reticulum)
   Genes: CRAT

45. Carnitine O-Acetyltransferase, EC 2.3.1.7
   CoA + eicosatrienoylcarnitine <=> dihomo-gamma-linolenoyl-CoA + L-carnitine  (endoplasmic reticulum)
   Genes: CRAT

46. HMR_2894, EC 2.3.1.7
   arachidonyl-carnitine + CoA <=> arachidonyl-CoA + L-carnitine  (endoplasmic reticulum)
   Genes: CRAT

47. HMR_2897, EC 2.3.1.7
   (7Z,10Z,13Z,16Z)-docosatetraenoyl-CoA + L-carnitine <=> CoA + ocosatetraenoylcarnitine  (endoplasmic reticulum)
   Genes: CRAT

48. HMR_2899, EC 2.3.1.7
   (4Z,7Z,10Z,13Z,16Z)-docosapentaenoyl-CoA + L-carnitine <=> (4Z,7Z,10Z,13Z,16Z)-docosapentaenoylcarnitine + CoA  (endoplasmic reticulum)
   Genes: CRAT

49. HMR_2901, EC 2.3.1.7
   (11Z,14Z)-eicosadienoyl-CoA + L-carnitine <=> CoA + eicosadienoylcarnitine  (endoplasmic reticulum)
   Genes: CRAT

50. HMR_2903, EC 2.3.1.7
   (13Z,16Z)-docosadienoyl-CoA + L-carnitine <=> (13Z,16Z)-docosadienoylcarnitine + CoA + H+  (endoplasmic reticulum)
   Genes: CRAT

51. HMR_2905, EC 2.3.1.7
   10,13,16-docosatrienoyl-CoA + L-carnitine <=> 10,13,16-docosatrienoylcarnitine + CoA  (endoplasmic reticulum)
   Genes: CRAT

52. HMR_2908, EC 2.3.1.7
   CoA + tricosanoylcarnitine <=> L-carnitine + tricosanoyl-CoA  (endoplasmic reticulum)
   Genes: CRAT

53. HMR_2911, EC 2.3.1.7
   CoA + tetracosanoylcarnitine <=> L-carnitine + tetracosanoyl-CoA  (endoplasmic reticulum)
   Genes: CRAT

54. HMR_2914, EC 2.3.1.7
   (15Z)-tetracosenoyl-CoA + L-carnitine <=> (15Z)-tetracosenoylcarnitine + CoA  (endoplasmic reticulum)
   Genes: CRAT

55. HMR_2917, EC 2.3.1.7
   CoA + hexacosanoylcarnitine <=> hexacosanoyl-CoA + L-carnitine  (endoplasmic reticulum)
   Genes: CRAT

56. HMR_2920, EC 2.3.1.7
   CoA + hexacosenoylcarnitine <=> hexacosenoyl-CoA + L-carnitine  (endoplasmic reticulum)
   Genes: CRAT

57. HMR_2923, EC 2.3.1.7
   (9Z,12Z,15Z,18Z,21Z)-tetracosapentaenoyl-CoA + L-carnitine <=> (9Z,12Z,15Z,18Z,21Z)-tetracosapentaenoylcarnitine + CoA  (endoplasmic reticulum)
   Genes: CRAT

58. HMR_2926, EC 2.3.1.7
   (9Z,12Z,15Z,18Z)-tetracosatetraenoyl-CoA + L-carnitine <=> (9Z,12Z,15Z,18Z)-tetracosatetraenoylcarnitine + CoA  (endoplasmic reticulum)
   Genes: CRAT

59. HMR_2929, EC 2.3.1.7
   (6Z,9Z,12Z,15Z,18Z)-tetracosapentaenoyl-CoA + L-carnitine <=> (6Z,9Z,12Z,15Z,18Z)-tetracosapentaenoylcarnitine + CoA  (endoplasmic reticulum)
   Genes: CRAT

60. HMR_2932, EC 2.3.1.7
   (6Z,9Z,12Z,15Z,18Z,21Z)-tetracosahexaenoyl-CoA + L-carnitine <=> (6Z,9Z,12Z,15Z,18Z,21Z)-tetracosahexaenoylcarnitine + CoA  (endoplasmic reticulum)
   Genes: CRAT

61. HMR_2830, EC 2.3.1.7
   (9E)-octadecenoylcarnitine + CoA => (9E)-octadecenoyl-CoA + L-carnitine  (endoplasmic reticulum)
   Genes: CRAT

62. HMR_2834, EC 2.3.1.7
   (6Z,9Z)-octadecadienoylcarnitine + CoA => (6Z,9Z)-octadecadienoyl-CoA + L-carnitine  (endoplasmic reticulum)
   Genes: CRAT

63. HMR_2906, EC 2.3.1.21
   CoA + tricosanoylcarnitine <=> L-carnitine + tricosanoyl-CoA  (cytosol)
   Genes: CPT1B or CPT1A or CPT1C

64. HMR_2909, EC 2.3.1.21
   CoA + tetracosanoylcarnitine <=> L-carnitine + tetracosanoyl-CoA  (cytosol)
   Genes: CPT1B or CPT1A or CPT1C

65. HMR_2912, EC 2.3.1.21
   (15Z)-tetracosenoyl-CoA + L-carnitine <=> (15Z)-tetracosenoylcarnitine + CoA  (cytosol)
   Genes: CPT1B or CPT1A or CPT1C

66. HMR_2915, EC 2.3.1.21
   CoA + hexacosanoylcarnitine <=> hexacosanoyl-CoA + L-carnitine  (cytosol)
   Genes: CPT1B or CPT1A or CPT1C

67. HMR_2918, EC 2.3.1.21
   CoA + hexacosenoylcarnitine <=> hexacosenoyl-CoA + L-carnitine  (cytosol)
   Genes: CPT1B or CPT1A or CPT1C

68. HMR_2921, EC 2.3.1.21
   (9Z,12Z,15Z,18Z,21Z)-tetracosapentaenoyl-CoA + L-carnitine <=> (9Z,12Z,15Z,18Z,21Z)-tetracosapentaenoylcarnitine + CoA  (cytosol)
   Genes: CPT1B or CPT1A or CPT1C

69. HMR_2924, EC 2.3.1.21
   (9Z,12Z,15Z,18Z)-tetracosatetraenoyl-CoA + L-carnitine <=> (9Z,12Z,15Z,18Z)-tetracosatetraenoylcarnitine + CoA  (cytosol)
   Genes: CPT1B or CPT1A or CPT1C

70. HMR_2927, EC 2.3.1.21
   (6Z,9Z,12Z,15Z,18Z)-tetracosapentaenoyl-CoA + L-carnitine <=> (6Z,9Z,12Z,15Z,18Z)-tetracosapentaenoylcarnitine + CoA  (cytosol)
   Genes: CPT1B or CPT1A or CPT1C

71. HMR_2930, EC 2.3.1.21
   (6Z,9Z,12Z,15Z,18Z,21Z)-tetracosahexaenoyl-CoA + L-carnitine <=> (6Z,9Z,12Z,15Z,18Z,21Z)-tetracosahexaenoylcarnitine + CoA  (cytosol)
   Genes: CPT1B or CPT1A or CPT1C

Genes: CRAT, SLC25A20, SLC25A29, CPT1B, CPT1A, CPT1C

Subsystem: Carnitine shuttle (endoplasmic reticular)